# Lipid metabolism > lipid degradation > phospholipase activities > phospholipase A2 activities > phospholipase A2 (pPLA2-I)

Organism: Miscanthus sinensis
Source: MapMan bin assignment (PLAZA 5.0)

Genes assigned to this bin (2):
- Misin04G303500
- Misin03G280700

Identifier: 5.7.2.2.2
Parent bin: Lipid metabolism > lipid degradation > phospholipase activities > phospholipase A2 activities
